Gibberellin biosynthesis II (early C-3 hydroxylation)

Organism: Triticum urartu
Source: Plant Reactome R-TUR-1119377; GO: gibberellin biosynthetic process (GO:0009686)

Inferred computationally, by protein orthology, from the curated rice pathway; names of forms and residue numbers follow that pathway's proteins.

Parent pathway: Hormone signaling, transport, and metabolism

Steps in order:

1. GA14+O2+alpha-ketoglutarate->GA37+CO2+succinate
GA14 + O2 + 2OG => GA37 + CO2 + SUCCA
Compartment: cytosol
Where:
  GA14 = gibberellin A14
  2OG = 2-oxoglutarate(2-)
  GA37 = gibberellin A37
  SUCCA = succinate(2-)
Leads to: step 2

2. GA37+alpha-ketoglutarate+O2->GA36+succinate+CO2+H2O
GA37 + 2OG + O2 => GA36 + SUCCA + CO2 + H2O
Compartment: cytosol
Where:
  GA36 = gibberellin A36
Leads to: step 3

3. GA36+O2+alpha-ketoglutarate->GA4+succinate+CO2
GA36 + O2 + 2OG => GA4 + SUCCA + CO2
Compartment: cytosol
Where:
  GA4 = gibberellin A4